Pathway: Cysteine and methionine metabolism - Ignatzschineria larvae
KEGG pathway ilv00270
Organism: Ignatzschineria larvae (Prokaryotes > Bacteria > other Gammaproteobacteria > Ignatzschineria)
Derived from the reference map by orthology, which does not show that the pathway is active here.
Only part of this genome's gene assignments is listed here.
Class: Metabolism > Amino acid metabolism

[Cysteine biosynthesis, serine => cysteine (module M00021, complete in this genome)]
1) L-Serine <=> O-Acetyl-L-serine. L-Serine + Acetyl-CoA <=> O-Acetyl-L-serine + CoA (R00586, EC 2.3.1.30). Catalysed by serine O-acetyltransferase: epsC (WMO13_02015).
2) O-Acetyl-L-serine + Hydrogen sulfide => L-Cysteine. O-Acetyl-L-serine + Hydrogen sulfide <=> L-Cysteine + Acetate (R00897, EC 2.5.1.47). Catalysed by cysteine synthase: cysK (WMO13_10220).

[Further reactions]
- L-Methionine => S-Adenosyl-L-methionine. Orthophosphate + Diphosphate + S-Adenosyl-L-methionine <=> ATP + L-Methionine + H2O (R00177, EC 2.5.1.6). Catalysed by S-adenosylmethionine synthetase: metK (WMO13_06100).
- 5'-Methylthioadenosine => S-Methyl-5-thio-D-ribose 1-phosphate. 5'-Methylthioadenosine + Orthophosphate <=> Adenine + S-Methyl-5-thio-D-ribose 1-phosphate (R01402, EC 2.4.2.28). Catalysed by purine-nucleoside/S-methyl-5'-thioadenosine phosphorylase / adenosine deaminase: pgeF (WMO13_05150).
- 4-Phospho-L-aspartate => L-Aspartate 4-semialdehyde. L-Aspartate 4-semialdehyde + Orthophosphate + NADP+ <=> 4-Phospho-L-aspartate + NADPH + H+ (R02291, EC 1.2.1.11). Catalysed by aspartate-semialdehyde dehydrogenase: asd (WMO13_05695).
- L-Homoserine <=> O-Succinyl-L-homoserine. Succinyl-CoA + L-Homoserine <=> CoA + O-Succinyl-L-homoserine (R01777, EC 2.3.1.46). Catalysed by homoserine O-succinyltransferase/O-acetyltransferase: metA (WMO13_08205).
- L-Homocysteine => L-Methionine. 5-Methyltetrahydrofolate + L-Homocysteine <=> Tetrahydrofolate + L-Methionine (R00946, EC 2.1.1.13). Catalysed by 5-methyltetrahydrofolate--homocysteine methyltransferase: metH (WMO13_09420).
- L-Homocysteine => L-Methionine. 5-Methyltetrahydropteroyltri-L-glutamate + L-Homocysteine <=> Tetrahydropteroyltri-L-glutamate + L-Methionine (R04405, EC 2.1.1.14). Catalysed by 5-methyltetrahydropteroyltriglutamate--homocysteine methyltransferase: metE (WMO13_09530).
- L-Homoserine => O-Acetyl-L-homoserine. Acetyl-CoA + L-Homoserine <=> CoA + O-Acetyl-L-homoserine (R01776, EC 2.3.1.31). Catalysed by homoserine O-succinyltransferase/O-acetyltransferase: metA.
- (S)-2-Aminobutanoate => gamma-L-Glutamyl-L-2-aminobutyrate. ATP + L-Glutamate + (S)-2-Aminobutanoate <=> ADP + Orthophosphate + gamma-L-Glutamyl-L-2-aminobutyrate (R10993, EC 6.3.2.2). Catalysed by glutamate---cysteine ligase: gshA (WMO13_04725).
- O-Phospho-L-serine <=> 3-Phosphonooxypyruvate. O-Phospho-L-serine + 2-Oxoglutarate <=> 3-Phosphonooxypyruvate + L-Glutamate (R04173, EC 2.6.1.52). Catalysed by phosphoserine aminotransferase: serC (WMO13_04745).
- 3-Phosphonooxypyruvate <=> 3-Phospho-D-glycerate. 3-Phospho-D-glycerate + NAD+ <=> 3-Phosphonooxypyruvate + NADH + H+ (R01513, EC 1.1.1.95). Catalysed by D-3-phosphoglycerate dehydrogenase / 2-oxoglutarate reductase: serA (WMO13_01900).
- O-Phospho-L-serine => L-Cysteine. O-Phospho-L-serine + Hydrogen sulfide <=> L-Cysteine + Orthophosphate (R07274, EC 2.5.1.47). Catalysed by cysteine synthase: cysK.

[Modules complete in this genome]
- Cysteine biosynthesis, serine => cysteine (M00021)
